Organism: Falseniella ignava CCUG 37419. Proteins placed by automatic annotation (unreviewed entries).

Sub-pathway: UDP-N-acetyl-alpha-D-glucosamine from N-acetyl-alpha-D-glucosamine 1-phosphate
Step 1 of 1: UDP-N-acetylglucosamine diphosphorylase (EC 2.7.7.23); glucosamine-1-phosphate N-acetyltransferase (EC 2.3.1.157). Genes: glmU (HMPREF9707_00055, K1M3Y1)
  N-acetyl-alpha-D-glucosamine 1-phosphate + UTP + H(+) = UDP-N-acetyl-alpha-D-glucosamine + diphosphate [RHEA:13509]
  alpha-D-glucosamine 1-phosphate + acetyl-CoA = N-acetyl-alpha-D-glucosamine 1-phosphate + CoA + H(+) [RHEA:13725]

Pathway: UDP-N-acetyl-alpha-D-glucosamine biosynthesis (nucleotide-sugar biosynthesis) in Falseniella ignava CCUG 37419.
